A pathway in Rattus norvegicus.

How the pathway is wired:
- L-Tryptophan + (Oxygen, H⁺) -> N'-Formylkynurenine (catalysed by Tdo2)
- N'-Formylkynurenine + H₂O -> L-Kynurenine + (Formic acid, H⁺) (catalysed by Afmid)
- L-Kynurenine + (NADPH, Oxygen, H⁺) -> L-3-Hydroxykynurenine + (H₂O, NADP) (catalysed by Kmo)
- L-3-Hydroxykynurenine + H₂O -> 3-Hydroxyanthranilic acid + (L-Alanine, H⁺) (catalysed by Kynu)
- 3-Hydroxyanthranilic acid + Oxygen -> 2-Amino-3-carboxymuconic acid semialdehyde (catalysed by Haao)
- 2-Amino-3-carboxymuconic acid semialdehyde -> Quinolinic acid + (H₂O, H⁺)
- Quinolinic acid + (Phosphoribosyl pyrophosphate, H⁺) -> Nicotinic acid mononucleotide + (pyrophosphate, Carbon dioxide) (catalysed by Qprt)
- Nicotinic acid mononucleotide + (H⁺, ATP) -> Nicotinic acid adenine dinucleotide + Diphosphate (catalysed by Nmnat1)
- Nicotinic acid adenine dinucleotide + (ATP, L-Glutamine, H₂O) -> NAD + (L-Glutamic acid, Diphosphate, AMP, H⁺) (catalysed by Nadsyn1)

Members (8): Qprt, Kynu, Afmid, Haao, Kmo, Nadsyn1, Tdo2, Nmnat1

Compounds: N'-Formylkynurenine, ATP, Formic acid, Oxygen, H⁺, L-Alanine, Nicotinic acid adenine dinucleotide, 2-Amino-3-carboxymuconic acid semialdehyde, pyrophosphate, L-Glutamine, H₂O, Diphosphate, NADPH, Phosphoribosyl pyrophosphate, NADP, L-Kynurenine, 3-Hydroxyanthranilic acid, NAD, Carbon dioxide, L-Tryptophan, Quinolinic acid, L-Glutamic acid, AMP, Nicotinic acid mononucleotide, L-3-Hydroxykynurenine

Pathway name: NAD biosynthesis II from tryptophan
Organism: Rattus norvegicus. WikiPathways WP2485.
This pathway was inferred from Homo sapiens pathway WP2485.gpml (WP2485_r140644) with a 100.0% conversion rate.
Classified as: nicotinamide adenine dinucleotide biosynthetic pathway; classic metabolic pathway

As a general rule, most prokaryotes utilize the aspartate de novo pathway, in which the nicotinate moiety of NAD is synthesized from aspartate (see NAD biosynthesis I (from aspartate)). In eukaryotes, the de novo pathway starts with tryptophan (this pathway).
The role of tryptophan as a precursor in eukaryotic NAD biosynthesis was first suggested by nutritional studies in which humans stricken with pellagra, a nicotinamide (niacine) deficiency disease, recovered after the addition of tryptophan or niacin to their diets (Krehl et al). Other studies established tryptophan as a precursor of NAD in many animal and plant systems (Foster et al). This pathway is closely related to the catabolic pathway of tryptophan (tryptophan degradation I (via anthranilate)), suggesting an evolutionary link between the two.

Though rare, the synthesis of NAD from tryptophan in prokaryotes has been observed in several organisms. Wilson and Henderson reported that Xanthomonas arboricola pv. pruni requires niacin for growth and can use tryptophan or 3-hydroxyanthranilic acid as a substitute [Wilson63]. Some members of the Actinomycete group were also reported to utilize tryptophan for NAD biosynthesis (Lingens et al).

Recent studies based on comparative genome analysis have identified the five genes involved in the "eukaryotic" pathway in several bacterial strains, confirming that some bacteria may indeed utilize this pathway rather than the aspartate pathway (Kurnasov et al).

In yeast, the de novo pathway consists of six enzymatic steps (catalyzed by the products of the BNA genes) and one non-enzymatic reaction. After the last enzymatic reaction (catalyzed by Bna6p), the de novo pathway converges with the salvage pathway (Panozzo et al).

In plants:

In plants current evidence strongly supports the NAD biosynthetic route from L-aspartate (NAD biosynthesis I (from aspartate)). However, the finding of gene homologs encoding enzymes of the early steps in the kynurenine pathway (this pathway) in the genome sequence of rice (Oryza sativa) does not rule out this pathway in monocotyledones and remains to be further investigated (Katoh et al).

Adapted from   BioCyc.

Diagram labels: spontaneous